# RNA processing > pre-mRNA splicing > U1/U2/U4/U5-associated Sm accessory ribonucleoprotein complex > component Sm-E

Organism: Vanilla planifolia
Source: MapMan bin assignment (PLAZA 5.0)

Genes assigned to this bin (1):
- HPP92_018528

Identifier: 16.2.2.5
Parent bin: RNA processing > pre-mRNA splicing > U1/U2/U4/U5-associated Sm accessory ribonucleoprotein complex
